DUMP biosynthesis in Mycobacterium intracellulare ATCC 13950

Class: Pyrimidine metabolism. Proteins placed by automatic annotation (unreviewed entries).

Sub-pathway: dUMP from dCTP
Step 1 of 1: dCTP deaminase (dUMP-forming) (EC 3.5.4.30). Genes: dcd (OCU_47090, H8IW44)
  dCTP + 2 H2O = dUMP + NH4(+) + diphosphate [RHEA:19205]

Sub-pathway: dUMP from dCTP (dUTP route)
Step 2 of 2: dUTP diphosphatase (EC 3.6.1.23). Genes: dut (OCU_34210, H8IVW3)
  dUTP + H2O = dUMP + diphosphate + H(+) [RHEA:10248]
